A KEGG organism pathway
Organism: Ruania suaedae (Prokaryotes > Bacteria > Actinomycetota > Ruania)
Genes are placed on KEGG's reference pathway by orthology. The organism may not use every step.

Reactions:
- L-Tyrosine => L-Tyrosyl-tRNA(Tyr). ATP + L-Tyrosine + tRNA(Tyr) <=> AMP + Diphosphate + L-Tyrosyl-tRNA(Tyr) (R02918, EC 6.1.1.1). Catalysed by tyrosyl-tRNA synthetase: tyrS (LQF12_06835).
- L-Alanine => L-Alanyl-tRNA. ATP + L-Alanine + tRNA(Ala) <=> AMP + Diphosphate + L-Alanyl-tRNA (R03038, EC 6.1.1.7). Catalysed by alanyl-tRNA synthetase: alaS (LQF12_08400).
- L-Arginine => L-Arginyl-tRNA(Arg). ATP + L-Arginine + tRNA(Arg) <=> AMP + Diphosphate + L-Arginyl-tRNA(Arg) (R03646, EC 6.1.1.19). Catalysed by arginyl-tRNA synthetase: argS (LQF12_00265).
- L-Asparaginyl-tRNA(Asn) => L-Aspartyl-tRNA(Asn). L-Asparaginyl-tRNA(Asn) + L-Glutamate + Orthophosphate + ADP <=> L-Aspartyl-tRNA(Asn) + L-Glutamine + ATP + H2O (R04212, EC 6.3.5.6). Catalysed by aspartyl-tRNA(Asn)/glutamyl-tRNA(Gln) amidotransferase subunit A: gatA (LQF12_11140), LQF12_12220; aspartyl-tRNA(Asn)/glutamyl-tRNA(Gln) amidotransferase subunit B: gatB (LQF12_11135); aspartyl-tRNA(Asn)/glutamyl-tRNA(Gln) amidotransferase subunit C: gatC (LQF12_11145).
- L-Cysteine => L-Cysteinyl-tRNA(Cys). ATP + L-Cysteine + tRNA(Cys) <=> AMP + Diphosphate + L-Cysteinyl-tRNA(Cys) (R03650, EC 6.1.1.16). Catalysed by cysteinyl-tRNA synthetase: cysS (LQF12_02640).
- Glutaminyl-tRNA => L-Glutamyl-tRNA(Gln). Glutaminyl-tRNA + L-Glutamate + Orthophosphate + ADP <=> L-Glutamyl-tRNA(Gln) + L-Glutamine + ATP + H2O (R03905, EC 6.3.5.7). Catalysed by aspartyl-tRNA(Asn)/glutamyl-tRNA(Gln) amidotransferase subunit A: gatA, LQF12_12220; aspartyl-tRNA(Asn)/glutamyl-tRNA(Gln) amidotransferase subunit B: gatB; aspartyl-tRNA(Asn)/glutamyl-tRNA(Gln) amidotransferase subunit C: gatC.
- Glycine => Glycyl-tRNA(Gly). ATP + Glycine + tRNA(Gly) <=> AMP + Diphosphate + Glycyl-tRNA(Gly) (R03654, EC 6.1.1.14). Catalysed by glycyl-tRNA synthetase: LQF12_09330.
- L-Histidine => L-Histidyl-tRNA(His). ATP + L-Histidine + tRNA(His) <=> AMP + Diphosphate + L-Histidyl-tRNA(His) (R03655, EC 6.1.1.21). Catalysed by histidyl-tRNA synthetase: hisS (LQF12_08455).
- L-Isoleucine => L-Isoleucyl-tRNA(Ile). ATP + L-Isoleucine + tRNA(Ile) <=> AMP + Diphosphate + L-Isoleucyl-tRNA(Ile) (R03656, EC 6.1.1.5). Catalysed by isoleucyl-tRNA synthetase: ileS (LQF12_05890).
- L-Leucine => L-Leucyl-tRNA. ATP + L-Leucine + tRNA(Leu) <=> AMP + Diphosphate + L-Leucyl-tRNA (R03657, EC 6.1.1.4). Catalysed by leucyl-tRNA synthetase: leuS (LQF12_09540).
- L-Lysine => L-Lysyl-tRNA. ATP + L-Lysine + tRNA(Lys) <=> AMP + Diphosphate + L-Lysyl-tRNA (R03658, EC 6.1.1.6). Catalysed by lysyl-tRNA synthetase, class II: lysS (LQF12_02555).
- L-Methionine => L-Methionyl-tRNA. ATP + L-Methionine + tRNA(Met) <=> AMP + Diphosphate + L-Methionyl-tRNA (R03659, EC 6.1.1.10). Catalysed by methionyl-tRNA synthetase: metG (LQF12_04085).
- L-Methionyl-tRNA + 10-Formyltetrahydrofolate <=> Tetrahydrofolate + N-Formylmethionyl-tRNA (R03940, EC 2.1.2.9). Catalysed by methionyl-tRNA formyltransferase: fmt (LQF12_08250).
- L-Phenylalanine => L-Phenylalanyl-tRNA(Phe). ATP + L-Phenylalanine + tRNA(Phe) <=> AMP + Diphosphate + L-Phenylalanyl-tRNA(Phe) (R03660, EC 6.1.1.20). Catalysed by phenylalanyl-tRNA synthetase alpha chain: pheS (LQF12_06750); phenylalanyl-tRNA synthetase beta chain: pheT (LQF12_06755).
- L-Proline => L-Prolyl-tRNA(Pro). ATP + L-Proline + tRNA(Pro) <=> AMP + Diphosphate + L-Prolyl-tRNA(Pro) (R03661, EC 6.1.1.15). Catalysed by prolyl-tRNA synthetase: LQF12_06200.
- L-Serine => L-Seryl-tRNA(Ser). ATP + L-Serine + tRNA(Ser) <=> AMP + Diphosphate + L-Seryl-tRNA(Ser) (R03662, EC 6.1.1.11). Catalysed by seryl-tRNA synthetase: serS (LQF12_01660).
- L-Threonine => L-Threonyl-tRNA(Thr). ATP + L-Threonine + tRNA(Thr) <=> AMP + Diphosphate + L-Threonyl-tRNA(Thr) (R03663, EC 6.1.1.3). Catalysed by threonyl-tRNA synthetase: thrS (LQF12_08560).
- L-Tryptophan => L-Tryptophanyl-tRNA(Trp). ATP + L-Tryptophan + tRNA(Trp) <=> AMP + Diphosphate + L-Tryptophanyl-tRNA(Trp) (R03664, EC 6.1.1.2). Catalysed by tryptophanyl-tRNA synthetase: trpS (LQF12_11325).
- L-Valine => L-Valyl-tRNA(Val). ATP + L-Valine + tRNA(Val) <=> AMP + Diphosphate + L-Valyl-tRNA(Val) (R03665, EC 6.1.1.9). Catalysed by valyl-tRNA synthetase: valS (LQF12_05790).
- L-Aspartate => L-Aspartyl-tRNA(Asp). tRNA(Asp) + L-Aspartate + ATP <=> L-Aspartyl-tRNA(Asp) + Diphosphate + AMP (R05577, EC 6.1.1.12). Catalysed by aspartyl-tRNA synthetase: aspS (LQF12_08435).
- L-Glutamate => L-Glutamyl-tRNA(Glu). tRNA(Glu) + L-Glutamate + ATP <=> L-Glutamyl-tRNA(Glu) + Diphosphate + AMP (R05578, EC 6.1.1.17). Catalysed by glutamyl-tRNA synthetase: gltX (LQF12_10815).
- L-Serine => L-Seryl-tRNA(Sec). ATP + L-Serine + tRNA(Sec) <=> AMP + Diphosphate + L-Seryl-tRNA(Sec) (R08218, EC 6.1.1.11). Catalysed by seryl-tRNA synthetase: serS.
- L-Seryl-tRNA(Sec) => L-Selenocysteinyl-tRNA(Sec). L-Seryl-tRNA(Sec) + Selenophosphoric acid <=> L-Selenocysteinyl-tRNA(Sec) + Orthophosphate (R08219, EC 2.9.1.1). Catalysed by L-seryl-tRNA(Ser) seleniumtransferase: LQF12_02895.

Other genes on the map:
- LQF12_03250: tRNA-Ala [K14218]
- LQF12_10480: tRNA-Ala [K14218]
- LQF12_00055: tRNA-Ala [K14218]
- LQF12_11580: tRNA-Arg [K14219]
- LQF12_03345: tRNA-Arg [K14219]
- LQF12_03190: tRNA-Arg [K14219]
- LQF12_05525: tRNA-Arg [K14219]
- LQF12_09285: tRNA-Asn [K14220]
- LQF12_14235: tRNA-Asp [K14221]
- LQF12_08570: tRNA-Cys [K14222]
- LQF12_04135: tRNA-Gln [K14223]
- LQF12_10805: tRNA-Gln [K14223]
- LQF12_14230: tRNA-Glu [K14224]
- LQF12_10800: tRNA-Glu [K14224]
- LQF12_05700: tRNA-Gly [K14225]
- LQF12_08575: tRNA-Gly [K14225]
- LQF12_14970: tRNA-Gly [K14225]
- LQF12_05460: tRNA-His [K14226]
- LQF12_00045: tRNA-Ile [K14227]
- LQF12_07310: tRNA-Leu [K14228]
- LQF12_00405: tRNA-Leu [K14228]
- LQF12_12640: tRNA-Leu [K14228]
- LQF12_05390: tRNA-Leu [K14228]
- LQF12_07520: tRNA-Leu [K14228]
- LQF12_14140: tRNA-Lys [K14229]
- LQF12_05430: tRNA-Lys [K14229]
- LQF12_04995: tRNA-Met [K14230]
- LQF12_09295: tRNA-Ile [K14230]
- LQF12_13310: tRNA-Met [K14230]
- LQF12_14240: tRNA-Phe [K14231]
- LQF12_07870: tRNA-Pro [K14232]
- LQF12_01920: tRNA-Pro [K14232]
- LQF12_05695: tRNA-Pro [K14232]
- LQF12_01685: tRNA-Ser [K14233]
- LQF12_03680: tRNA-Ser [K14233]
- LQF12_01705: tRNA-Ser [K14233]
- LQF12_01815: tRNA-Ser [K14233]
- LQF12_02065: tRNA-Thr [K14234]
- LQF12_13315: tRNA-Thr [K14234]
- LQF12_02710: tRNA-Thr [K14234]
- LQF12_13245: tRNA-Trp [K14235]
- LQF12_13320: tRNA-Tyr [K14236]
- LQF12_08565: tRNA-Val [K14237]
- LQF12_08585: tRNA-Val [K14237]
- LQF12_09180: tRNA-Val [K14237]

This pathway is Aminoacyl-tRNA biosynthesis - Ruania suaedae.
KEGG pathway rsua00970
Class: Genetic Information Processing > Translation
